Organism: Saccharomyces cerevisiae S288C

Components:
YJL107C (Uncharacterized protein YJL107C, UniProt P42947)
RBL2 (Tubulin-specific chaperone A, UniProt P48606)

Evidence: machine learning method evidence used in automatic assertion (ECO:0008004)

Complex: Predicted complex RBL2-YJL107C
Complex Portal accession: CPX-26935